Organism: Physcomitrium patens
Source: MapMan bin assignment (PLAZA 5.0)

Genes assigned to this bin (2):
- LOC112290025 (DNA sliding clamp PCNA)
- Pp3c4_11630

MapMan bin: Cell cycle organisation > DNA replication > elongation > DNA-tracking platform > sliding clamp protein (PCNA)
Identifier: 13.2.3.4.1
Parent bin: Cell cycle organisation > DNA replication > elongation > DNA-tracking platform
